Glyoxylate and dicarboxylate metabolism in Haematobacter massiliensis CCUG 47968
Subsystem of EMBL GEMs Haematobacter massiliensis CCUG 47968, a genome-scale metabolic model of Haematobacter massiliensis CCUG 47968. It holds 3 reactions and 6 genes.
The model file names no subsystems; reactions are grouped by the subsystem or pathway that their identifiers have in BiGG, VMH, KEGG or MetaCyc, so a group may be only a fragment of its pathway.

- Glycolate + O2 → Glyoxylate + Hydrogen peroxide in the cytosol. Glycolate oxidase (EC 1.1.3.15), encoded by WP_035711716.1 and WP_035711718.1 and WP_035711720.1.
- Glyoxylate + H2O + NAD+ → 2 H+ + NADH + Oxalate in the cytosol. Glyoxylate oxidase, encoded by WP_035708003.1 or WP_035710234.1.
- Glycine + H2O + O2 → Glyoxylate + Hydrogen peroxide + Ammonium in the cytosol. Glycine oxidase (EC 1.4.3.19, 1.4.3.3), encoded by WP_035708652.1.

Genes: WP_035708003.1, WP_035710234.1, WP_035711716.1, WP_035711718.1, WP_035711720.1, WP_035708652.1